Organism: Mus musculus (translated from human by orthology)

Regulation collected from pathway and interaction resources:
Signalling regulators without a cited paper, each inhibits [this gene product]: Mad1l1 [Wang]
Signalling regulators without a cited paper, each activates [this gene product]: Max, Myc [Wang]
Myc (Myc proto-oncogene protein) induces transcription of [this gene product] [ExTRI, SIGNOR; PMID 11909865, 22672838]

Target: Myct1
Identifier: Q8R411
Protein name: Myc target protein 1